Organism: Physcomitrium patens
Source: MapMan bin assignment (MapMan store resource 542)

Pyrroline-2-carboxylate reductase (1):
pp3s42_370v3.1

Ornithine aminotransferase (1):
pp3c14_3770v3.1

MapMan bin: Amino acid metabolism > glutamate group amino acid biosynthesis > glutamate-derived amino acids > proline > alternative pathway
Identifier: 4.1.1.4.2
Parent bin: Amino acid metabolism > glutamate group amino acid biosynthesis > glutamate-derived amino acids > proline
Child terms with annotated genes: Amino acid metabolism > glutamate group amino acid biosynthesis > glutamate-derived amino acids > proline > alternative pathway > pyrroline-2-carboxylate reductase (1); Amino acid metabolism > glutamate group amino acid biosynthesis > glutamate-derived amino acids > proline > alternative pathway > ornithine aminotransferase (1)
